Multi-process regulation > Programmed Cell Death (PCD) system > PCD regulatory factor (ILP)
Avicennia marina, MapMan bin assignment (PLAZA 5.0)

Identifier: 27.2.10
Parent bin: Multi-process regulation > Programmed Cell Death (PCD) system

Genes assigned to this bin (2):
- MSTRG.11317
- MSTRG.14265
